ecYeastGEM (ecModels, model): Fatty acid metabolism (part 1 of 2)
Organism: Saccharomyces cerevisiae S288C
195 reactions and 24 genes.

reaction | equation | compartment | EC | gene rule | PMID
acetyl-CoA C-acyltransferase (palmitoyl-CoA) (No1) | 3-oxooctadecanoyl-CoA [peroxisome] + coenzyme A [peroxisome] + 1.8769e-05 prot_P27796 [cytoplasm] => acetyl-CoA [peroxisome] + palmitoyl-CoA [peroxisome] | several | - | POT1 | -
acyl-CoA oxidase (hexadecanoyl-CoA) (No1) | oxygen [peroxisome] + palmitoyl-CoA [peroxisome] + 3.5613e-06 prot_P13711 [cytoplasm] => hexadec-2-enoyl-CoA [peroxisome] + hydrogen peroxide [peroxisome] | several | - | POX1 | -
fatty-acid--CoA ligase (hexadecanoate) (reversible) (No1) | AMP [peroxisome] + diphosphate [peroxisome] + palmitoyl-CoA [peroxisome] + 0.00079271 prot_P39518 [cytoplasm] => ATP [peroxisome] + coenzyme A [peroxisome] + palmitate [peroxisome] | several | - | FAA2 | -
fatty-acid--CoA ligase (hexadecanoate) (No1) | ATP [peroxisome] + coenzyme A [peroxisome] + palmitate [peroxisome] + 0.0095785 prot_P39518 [cytoplasm] => AMP [peroxisome] + diphosphate [peroxisome] + palmitoyl-CoA [peroxisome] | several | - | FAA2 | -
acetyl-CoA C-acyltransferase (tetracosanoyl-CoA) (No1) | 3-oxohexacosanoyl-CoA [peroxisome] + coenzyme A [peroxisome] + 1.8769e-05 prot_P27796 [cytoplasm] => acetyl-CoA [peroxisome] + tetracosanoyl-CoA [peroxisome] | several | - | POT1 | -
acyl-CoA oxidase (tetracosanoyl-CoA) (No1) | oxygen [peroxisome] + tetracosanoyl-CoA [peroxisome] + 3.2337e-05 prot_P13711 [cytoplasm] => hydrogen peroxide [peroxisome] + trans-tetracos-2-enoyl-CoA [peroxisome] | several | - | POX1 | -
acetyl-CoA C-acyltransferase (myristoyl-CoA) (No1) | 3-oxopalmitoyl-CoA [peroxisome] + coenzyme A [peroxisome] + 1.8769e-05 prot_P27796 [cytoplasm] => acetyl-CoA [peroxisome] + myristoyl-CoA [peroxisome] | several | - | POT1 | -
acyl-CoA oxidase (tetradecanoyl-CoA) (No1) | myristoyl-CoA [peroxisome] + oxygen [peroxisome] + 3.2337e-05 prot_P13711 [cytoplasm] => hydrogen peroxide [peroxisome] + trans-tetradec-2-enoyl-CoA [peroxisome] | several | - | POX1 | -
fatty-acid--CoA ligase (tetradecanoate) (reversible) (No1) | AMP [peroxisome] + diphosphate [peroxisome] + myristoyl-CoA [peroxisome] + 0.00079271 prot_P39518 [cytoplasm] => ATP [peroxisome] + coenzyme A [peroxisome] + myristate [peroxisome] | several | - | FAA2 | -
fatty-acid--CoA ligase (tetradecanoate) (No1) | ATP [peroxisome] + coenzyme A [peroxisome] + myristate [peroxisome] + 0.0095785 prot_P39518 [cytoplasm] => AMP [peroxisome] + diphosphate [peroxisome] + myristoyl-CoA [peroxisome] | several | - | FAA2 | -
acetyl-CoA C-acyltransferase (lauroyl-CoA) (No1) | 3-oxotetradecanoyl-CoA [peroxisome] + coenzyme A [peroxisome] + 1.8769e-05 prot_P27796 [cytoplasm] => acetyl-CoA [peroxisome] + lauroyl-CoA [peroxisome] | several | - | POT1 | -
acyl-CoA oxidase (dodecanoyl-CoA) (No1) | lauroyl-CoA [peroxisome] + oxygen [peroxisome] + 3.2337e-05 prot_P13711 [cytoplasm] => hydrogen peroxide [peroxisome] + trans-dodec-2-enoyl-CoA [peroxisome] | several | - | POX1 | -
fatty-acid--CoA ligase (dodecanoate) (reversible) (No1) | AMP [peroxisome] + diphosphate [peroxisome] + lauroyl-CoA [peroxisome] + 0.00079271 prot_P39518 [cytoplasm] => ATP [peroxisome] + coenzyme A [peroxisome] + laurate [peroxisome] | several | - | FAA2 | -
fatty-acid--CoA ligase (dodecanoate) (No1) | ATP [peroxisome] + coenzyme A [peroxisome] + laurate [peroxisome] + 0.0095785 prot_P39518 [cytoplasm] => AMP [peroxisome] + diphosphate [peroxisome] + lauroyl-CoA [peroxisome] | several | - | FAA2 | -
acetyl-CoA C-acyltransferase (octanoyl-CoA) (No1) | 3-oxodecanoyl-CoA [peroxisome] + coenzyme A [peroxisome] + 1.8769e-05 prot_P27796 [cytoplasm] => acetyl-CoA [peroxisome] + octanoyl-CoA [peroxisome] | several | - | POT1 | -
acyl-CoA oxidase (octanoyl-CoA) (No1) | octanoyl-CoA [peroxisome] + oxygen [peroxisome] + 8.0051e-05 prot_P13711 [cytoplasm] => hydrogen peroxide [peroxisome] + trans-oct-2-enoyl-CoA [peroxisome] | several | - | POX1 | -
fatty-acid--CoA ligase (octanoate) (reversible) (No1) | AMP [peroxisome] + diphosphate [peroxisome] + octanoyl-CoA [peroxisome] + 0.00079271 prot_P39518 [cytoplasm] => ATP [peroxisome] + coenzyme A [peroxisome] + octanoate [peroxisome] | several | - | FAA2 | -
fatty-acid--CoA ligase (octanoate) (No1) | ATP [peroxisome] + coenzyme A [peroxisome] + octanoate [peroxisome] + 0.0095785 prot_P39518 [cytoplasm] => AMP [peroxisome] + diphosphate [peroxisome] + octanoyl-CoA [peroxisome] | several | - | FAA2 | -
acetyl-CoA C-acyltransferase (decanoyl-CoA) (No1) | 3-oxolauroyl-CoA [peroxisome] + coenzyme A [peroxisome] + 1.8769e-05 prot_P27796 [cytoplasm] => acetyl-CoA [peroxisome] + decanoyl-CoA [peroxisome] | several | - | POT1 | -
acyl-CoA oxidase (decanoyl-CoA) (No1) | decanoyl-CoA [peroxisome] + oxygen [peroxisome] + 0.00018155 prot_P13711 [cytoplasm] => hydrogen peroxide [peroxisome] + trans-dec-2-enoyl-CoA [peroxisome] | several | - | POX1 | -
fatty-acid--CoA ligase (decanoate) (reversible) (No1) | AMP [peroxisome] + decanoyl-CoA [peroxisome] + diphosphate [peroxisome] + 0.00079271 prot_P39518 [cytoplasm] => ATP [peroxisome] + coenzyme A [peroxisome] + decanoate [peroxisome] | several | - | FAA2 | -
fatty-acid--CoA ligase (decanoate) (No1) | ATP [peroxisome] + coenzyme A [peroxisome] + decanoate [peroxisome] + 0.0095785 prot_P39518 [cytoplasm] => AMP [peroxisome] + decanoyl-CoA [peroxisome] + diphosphate [peroxisome] | several | - | FAA2 | -
acyl-CoA oxidase (hexacosanoyl-CoA) (No1) | hexacosanoyl-CoA [peroxisome] + oxygen [peroxisome] + 3.2337e-05 prot_P13711 [cytoplasm] => hydrogen peroxide [peroxisome] + trans-hexacos-2-enoyl-CoA [peroxisome] | several | - | POX1 | -
enoyl-ACP reductase (butanoyl-ACP) (No1) | H+ [mitochondrion] + NADPH [mitochondrion] + trans-but-2-enoyl-ACP [mitochondrion] + 0.0064599 prot_P38071 [cytoplasm] => NADP(+) [mitochondrion] + butanoyl-ACP [mitochondrion] | several | - | ETR1 | -
B-ketoacyl-ACP synthase (3-oxo-hexanoyl-ACP) (No1) | carboxyacetyl-ACP [mitochondrion] + H+ [mitochondrion] + butanoyl-ACP [mitochondrion] + 5.0413e-07 prot_P32463 [cytoplasm] + 5.0413e-07 prot_P39525 [cytoplasm] => carbon dioxide [mitochondrion] + ACP1 [mitochondrion] + 3-oxo-hexanoyl-ACP [mitochondrion] | several | - | CEM1 and ACP1 | -
malonyl-CoA-ACP transacylase (No1) | malonyl-CoA [mitochondrion] + ACP1 [mitochondrion] + 2.7778e-06 prot_P32463 [cytoplasm] + 2.7778e-06 prot_Q12283 [cytoplasm] => carboxyacetyl-ACP [mitochondrion] + coenzyme A [mitochondrion] | several | - | ACP1 and MCT1 | -
B-ketoacyl-ACP synthase (acetoacetyl-ACP) (No1) | acetyl-ACP [mitochondrion] + carboxyacetyl-ACP [mitochondrion] + H+ [mitochondrion] + 5.0413e-07 prot_P32463 [cytoplasm] + 5.0413e-07 prot_P39525 [cytoplasm] => carbon dioxide [mitochondrion] + ACP1 [mitochondrion] + acetoacetyl-ACP [mitochondrion] | several | - | CEM1 and ACP1 | -
3-oxoacyl-ACP reductase (3-hydroxybutanoyl-ACP) (No1) | H+ [mitochondrion] + NADPH [mitochondrion] + acetoacetyl-ACP [mitochondrion] + 2.3641e-06 prot_P35731 [cytoplasm] => NADP(+) [mitochondrion] + 3-hydroxybutanoyl-ACP [mitochondrion] | several | - | OAR1 | -
B-ketoacyl-ACP synthase (3-oxo-octanoyl-ACP) (No1) | carboxyacetyl-ACP [mitochondrion] + H+ [mitochondrion] + hexanoyl-ACP [mitochondrion] + 5.0413e-07 prot_P32463 [cytoplasm] + 5.0413e-07 prot_P39525 [cytoplasm] => carbon dioxide [mitochondrion] + ACP1 [mitochondrion] + 3-oxo-octanoyl-ACP [mitochondrion] | several | - | CEM1 and ACP1 | -
3-oxoacyl-ACP reductase (3-hydroxyoctanoyl-ACP) (No1) | H+ [mitochondrion] + NADPH [mitochondrion] + 3-oxo-octanoyl-ACP [mitochondrion] + 2.3641e-06 prot_P35731 [cytoplasm] => NADP(+) [mitochondrion] + 3-hydroxyoctanoyl-ACP [mitochondrion] | several | - | OAR1 | -
malonyl-CoA-ACP transacylase (reversible) (No1) | carboxyacetyl-ACP [mitochondrion] + coenzyme A [mitochondrion] + 0.00023148 prot_P32463 [cytoplasm] + 0.00023148 prot_Q12283 [cytoplasm] => malonyl-CoA [mitochondrion] + ACP1 [mitochondrion] | several | - | ACP1 and MCT1 | -
3-oxoacyl-ACP reductase (3-hydroxyhexanoyl-ACP) (No1) | H+ [mitochondrion] + NADPH [mitochondrion] + 3-oxo-hexanoyl-ACP [mitochondrion] + 2.3641e-06 prot_P35731 [cytoplasm] => NADP(+) [mitochondrion] + 3-hydroxyhexanoyl-ACP [mitochondrion] | several | - | OAR1 | -
enoyl-ACP reductase (hexanoyl-ACP) (No1) | H+ [mitochondrion] + NADPH [mitochondrion] + trans-hex-2-enoyl-ACP [mitochondrion] + 0.0064599 prot_P38071 [cytoplasm] => NADP(+) [mitochondrion] + hexanoyl-ACP [mitochondrion] | several | - | ETR1 | -
enoyl-ACP reductase (octanoyl-ACP) (No1) | H+ [mitochondrion] + NADPH [mitochondrion] + trans-oct-2-enoyl-ACP [mitochondrion] + 0.0064599 prot_P38071 [cytoplasm] => NADP(+) [mitochondrion] + octanoyl-ACP [mitochondrion] | several | - | ETR1 | -
acetyl-CoA C-acyltransferase (acetyl-CoA) (No1) | coenzyme A [peroxisome] + acetoacetyl-CoA [peroxisome] + 1.8769e-05 prot_P27796 [cytoplasm] => 2 acetyl-CoA [peroxisome] | several | - | POT1 | -
acetyl-CoA C-acyltransferase (butanoyl-CoA) (No1) | coenzyme A [peroxisome] + 3-oxohexanoyl-CoA [peroxisome] + 1.8769e-05 prot_P27796 [cytoplasm] => acetyl-CoA [peroxisome] + butanoyl-CoA [peroxisome] | several | - | POT1 | -
acyl-CoA oxidase (butanoyl-CoA) (No1) | oxygen [peroxisome] + butanoyl-CoA [peroxisome] + 3.2337e-05 prot_P13711 [cytoplasm] => hydrogen peroxide [peroxisome] + but-2-enoyl-CoA [peroxisome] | several | - | POX1 | -
acetyl-CoA C-acyltransferase (hexanoyl-CoA) (No1) | coenzyme A [peroxisome] + 3-oxooctanoyl-CoA [peroxisome] + 1.8769e-05 prot_P27796 [cytoplasm] => acetyl-CoA [peroxisome] + hexanoyl-CoA [peroxisome] | several | - | POT1 | -
acyl-CoA oxidase (hexanoyl-CoA) (No1) | oxygen [peroxisome] + hexanoyl-CoA [peroxisome] + 3.2337e-05 prot_P13711 [cytoplasm] => hydrogen peroxide [peroxisome] + trans-hex-2-enoyl-CoA [peroxisome] | several | - | POX1 | -
acetyl-CoA C-acyltransferase (stearoyl-CoA) (No1) | coenzyme A [peroxisome] + 3-oxoicosanoyl-CoA [peroxisome] + 1.8769e-05 prot_P27796 [cytoplasm] => acetyl-CoA [peroxisome] + stearoyl-CoA [peroxisome] | several | - | POT1 | -
acyl-CoA oxidase (octadecanoyl-CoA) (No1) | oxygen [peroxisome] + stearoyl-CoA [peroxisome] + 3.2337e-05 prot_P13711 [cytoplasm] => hydrogen peroxide [peroxisome] + trans-octadec-2-enoyl-CoA [peroxisome] | several | - | POX1 | -
fatty-acid--CoA ligase (octadecanoate), peroxisome (reversible) (No1) | AMP [peroxisome] + diphosphate [peroxisome] + stearoyl-CoA [peroxisome] + 0.00079271 prot_P39518 [cytoplasm] => ATP [peroxisome] + coenzyme A [peroxisome] + stearate [peroxisome] | several | - | FAA2 | -
fatty-acid--CoA ligase (octadecanoate), peroxisome (No1) | ATP [peroxisome] + coenzyme A [peroxisome] + stearate [peroxisome] + 0.0095785 prot_P39518 [cytoplasm] => AMP [peroxisome] + diphosphate [peroxisome] + stearoyl-CoA [peroxisome] | several | - | FAA2 | -
acetyl-CoA C-acyltransferase (icosanoyl-CoA) (No1) | coenzyme A [peroxisome] + 3-oxodocosanoyl-CoA [peroxisome] + 1.8769e-05 prot_P27796 [cytoplasm] => acetyl-CoA [peroxisome] + icosanoyl-CoA [peroxisome] | several | - | POT1 | -
acyl-CoA oxidase (icosanoyl-CoA) (No1) | oxygen [peroxisome] + icosanoyl-CoA [peroxisome] + 3.2337e-05 prot_P13711 [cytoplasm] => hydrogen peroxide [peroxisome] + trans-icos-2-enoyl-CoA [peroxisome] | several | - | POX1 | -
acetyl-CoA C-acyltransferase (docosanoyl-CoA) (No1) | coenzyme A [peroxisome] + 3-oxotetracosanoyl-CoA [peroxisome] + 1.8769e-05 prot_P27796 [cytoplasm] => acetyl-CoA [peroxisome] + docosanoyl-CoA [peroxisome] | several | - | POT1 | -
acyl-CoA oxidase (docosanoyl-CoA) (No1) | oxygen [peroxisome] + docosanoyl-CoA [peroxisome] + 3.2337e-05 prot_P13711 [cytoplasm] => hydrogen peroxide [peroxisome] + trans-docos-2-enoyl-CoA [peroxisome] | several | - | POX1 | -
acetyl-CoA C-acyltransferase (cis-tetradec-7-enoyl-CoA) (No1) | coenzyme A [peroxisome] + 3-oxo-cis-hexadec-9-enoyl-CoA [peroxisome] + 1.8769e-05 prot_P27796 [cytoplasm] => acetyl-CoA [peroxisome] + cis-tetradec-7-enoyl-CoA [peroxisome] | several | - | POT1 | -
acyl-CoA oxidase (cis-tetradec-7-enoyl-CoA) (No1) | oxygen [peroxisome] + cis-tetradec-7-enoyl-CoA [peroxisome] + 3.2337e-05 prot_P13711 [cytoplasm] => hydrogen peroxide [peroxisome] + trans-2,cis-7-tetradecadienoyl-CoA [peroxisome] | several | - | POX1 | -
acetyl-CoA C-acyltransferase (cis-dodec-5-enoyl-CoA) (No1) | coenzyme A [peroxisome] + 3-oxo-cis-tetradec-7-enoyl-CoA [peroxisome] + 1.8769e-05 prot_P27796 [cytoplasm] => acetyl-CoA [peroxisome] + cis-dodec-5-enoyl-CoA [peroxisome] | several | - | POT1 | -
acyl-CoA oxidase (cis-dodec-5-enoyl-CoA) (No1) | oxygen [peroxisome] + cis-dodec-5-enoyl-CoA [peroxisome] + 3.2337e-05 prot_P13711 [cytoplasm] => hydrogen peroxide [peroxisome] + trans-2,cis-5-dodecadienoyl-CoA [peroxisome] | several | - | POX1 | -
acetyl-CoA C-acyltransferase (cis-dec-3-enoyl-CoA) (No1) | coenzyme A [peroxisome] + 3-oxo-cis-dodec-5-enoyl-CoA [peroxisome] + 1.8769e-05 prot_P27796 [cytoplasm] => acetyl-CoA [peroxisome] + cis-dec-3-enoyl-CoA [peroxisome] | several | - | POT1 | -
acetyl-CoA C-acyltransferase (cis-hexadec-7-enoyl-CoA) (No1) | coenzyme A [peroxisome] + 3-oxo-cis-octadec-9-enoyl-CoA [peroxisome] + 1.8769e-05 prot_P27796 [cytoplasm] => acetyl-CoA [peroxisome] + cis-hexadec-7-enoyl-CoA [peroxisome] | several | - | POT1 | -
acyl-CoA oxidase (cis-hexadec-7-enoyl-CoA) (No1) | oxygen [peroxisome] + cis-hexadec-7-enoyl-CoA [peroxisome] + 3.2337e-05 prot_P13711 [cytoplasm] => hydrogen peroxide [peroxisome] + trans-2,cis-7-hexadecadienoyl-CoA [peroxisome] | several | - | POX1 | -
acetyl-CoA C-acyltransferase (cis-tetradec-5-enoyl-CoA) (No1) | coenzyme A [peroxisome] + 3-oxo-cis-hexadec-7-enoyl-CoA [peroxisome] + 1.8769e-05 prot_P27796 [cytoplasm] => acetyl-CoA [peroxisome] + cis-tetradec-5-enoyl-CoA [peroxisome] | several | - | POT1 | -
acyl-CoA oxidase (cis-tetradec-5-enoyl-CoA) (No1) | oxygen [peroxisome] + cis-tetradec-5-enoyl-CoA [peroxisome] + 3.2337e-05 prot_P13711 [cytoplasm] => hydrogen peroxide [peroxisome] + trans-2,cis-5-tetradecadienoyl-CoA [peroxisome] | several | - | POX1 | -
acetyl-CoA C-acyltransferase (cis-dodec-3-enoyl-CoA) (No1) | coenzyme A [peroxisome] + 3-oxo-cis-tetradec-5-enoyl-CoA [peroxisome] + 1.8769e-05 prot_P27796 [cytoplasm] => acetyl-CoA [peroxisome] + cis-dodec-3-enoyl-CoA [peroxisome] | several | - | POT1 | -
acetyl-CoA C-acetyltransferase (No1) | 2 acetyl-CoA + 3.0864e-07 prot_P41338 => acetoacetyl-CoA + coenzyme A | cytoplasm | - | ERG10 | -
acetyl-CoA C-acetyltransferase (reversible) (No1) | acetoacetyl-CoA + coenzyme A + 5.5556e-11 prot_P41338 => 2 acetyl-CoA | cytoplasm | - | ERG10 | -
acetyl-CoA carboxylase, reaction (No1) | acetyl-CoA + ATP + bicarbonate + 0.00022584 prot_P48445 + 8.5022e-06 prot_Q00955 => ADP + H+ + malonyl-CoA + phosphate | cytoplasm | - | BPL1 and ACC1 | -
fatty-acyl-CoA synthase (n-C16:0CoA) (No1) | acetyl-CoA + 21 H+ + 7 malonyl-CoA + 14 NADPH + 0.00017854 prot_P07149 + 0.00017854 prot_P19097 => 7 carbon dioxide + 7 coenzyme A + 7 H2O + 14 NADP(+) + palmitoyl-CoA | cytoplasm | - | FAS1 and FAS2 | -
fatty-acyl-CoA synthase (n-C18:0CoA) (No1) | acetyl-CoA + 24 H+ + 8 malonyl-CoA + 16 NADPH + 0.000204045 prot_P07149 + 0.000204045 prot_P19097 => 8 carbon dioxide + 8 coenzyme A + 8 H2O + 16 NADP(+) + stearoyl-CoA | cytoplasm | - | FAS1 and FAS2 | -
acetyl-CoA C-acetyltransferase (No1) | 2 acetyl-CoA [mitochondrion] + 3.0864e-07 prot_P41338 [cytoplasm] => acetoacetyl-CoA [mitochondrion] + coenzyme A [mitochondrion] | several | - | ERG10 | -
acetyl-CoA C-acetyltransferase (reversible) (No1) | acetoacetyl-CoA [mitochondrion] + coenzyme A [mitochondrion] + 5.5556e-11 prot_P41338 [cytoplasm] => 2 acetyl-CoA [mitochondrion] | several | - | ERG10 | -
acetyl-Coa carboxylase (No1) | acetyl-CoA [mitochondrion] + ATP [mitochondrion] + bicarbonate [mitochondrion] + 2.354e-05 prot_P32874 [cytoplasm] => ADP [mitochondrion] + H+ [mitochondrion] + malonyl-CoA [mitochondrion] + phosphate [mitochondrion] | several | - | HFA1 | -
elongase I (3-oxotetradecanoyl-CoA) (No1) | lauroyl-CoA [endoplasmic reticulum membrane] + malonyl-CoA [endoplasmic reticulum membrane] + H+ [endoplasmic reticulum membrane] + 0.00010288 prot_P39540 [cytoplasm] => carbon dioxide [endoplasmic reticulum membrane] + coenzyme A [endoplasmic reticulum membrane] + 3-oxotetradecanoyl-CoA [endoplasmic reticulum membrane] | several | - | ELO1 | -
B-ketoacyl-CoA reductase ((S)-3-hydroxytetradecanoyl-CoA) (No1) | H+ [endoplasmic reticulum membrane] + 3-oxotetradecanoyl-CoA [endoplasmic reticulum membrane] + NADPH [endoplasmic reticulum membrane] + 2.3641e-06 prot_P38286 [cytoplasm] => NADP(+) [endoplasmic reticulum membrane] + (S)-3-hydroxytetradecanoyl-CoA [endoplasmic reticulum membrane] | several | - | IFA38 | -
B-hydroxyacyl-CoA dehydratase (trans-tetradec-2-enoyl-CoA) (No1) | (S)-3-hydroxytetradecanoyl-CoA [endoplasmic reticulum membrane] + 2.9551e-10 prot_P40857 [cytoplasm] => H2O [endoplasmic reticulum membrane] + trans-tetradec-2-enoyl-CoA [endoplasmic reticulum membrane] | several | - | PHS1 | -
trans-2-enoyl-CoA reductase (n-C14:0CoA) (No1) | H+ [endoplasmic reticulum membrane] + NADPH [endoplasmic reticulum membrane] + trans-tetradec-2-enoyl-CoA [endoplasmic reticulum membrane] + 0.0064599 prot_Q99190 [cytoplasm] => myristoyl-CoA [endoplasmic reticulum membrane] + NADP(+) [endoplasmic reticulum membrane] | several | - | TSC13 | -
elongase I (3-oxopalmitoyl-CoA) (No1) | malonyl-CoA [endoplasmic reticulum membrane] + H+ [endoplasmic reticulum membrane] + myristoyl-CoA [endoplasmic reticulum membrane] + 2.0129e-05 prot_P39540 [cytoplasm] => carbon dioxide [endoplasmic reticulum membrane] + coenzyme A [endoplasmic reticulum membrane] + 3-oxopalmitoyl-CoA [endoplasmic reticulum membrane] | several | - | ELO1 | -
B-ketoacyl-CoA reductase ((S)-3-hydroxypalmitoyl-CoA) (No1) | H+ [endoplasmic reticulum membrane] + 3-oxopalmitoyl-CoA [endoplasmic reticulum membrane] + NADPH [endoplasmic reticulum membrane] + 2.3641e-06 prot_P38286 [cytoplasm] => NADP(+) [endoplasmic reticulum membrane] + (S)-3-hydroxypalmitoyl-CoA [endoplasmic reticulum membrane] | several | - | IFA38 | -
B-hydroxyacyl-CoA dehydratase (trans-hexadec-2-enoyl-CoA) (No1) | (S)-3-hydroxypalmitoyl-CoA [endoplasmic reticulum membrane] + 2.9551e-10 prot_P40857 [cytoplasm] => H2O [endoplasmic reticulum membrane] + trans-hexadec-2-enoyl-CoA [endoplasmic reticulum membrane] | several | - | PHS1 | -
trans-2-enoyl-CoA reductase (n-C16:0CoA) (No1) | H+ [endoplasmic reticulum membrane] + NADPH [endoplasmic reticulum membrane] + trans-hexadec-2-enoyl-CoA [endoplasmic reticulum membrane] + 0.0064599 prot_Q99190 [cytoplasm] => palmitoyl-CoA [endoplasmic reticulum membrane] + NADP(+) [endoplasmic reticulum membrane] | several | - | TSC13 | -
elongase II (3-oxooctadecanoyl-CoA) (No1) | malonyl-CoA [endoplasmic reticulum membrane] + H+ [endoplasmic reticulum membrane] + palmitoyl-CoA [endoplasmic reticulum membrane] + 0.00010288 prot_P25358 [cytoplasm] => carbon dioxide [endoplasmic reticulum membrane] + coenzyme A [endoplasmic reticulum membrane] + 3-oxooctadecanoyl-CoA [endoplasmic reticulum membrane] | several | - | ELO2 | -
B-ketoacyl-CoA reductase (3-hydroxyoctadecanoyl-CoA) (No1) | H+ [endoplasmic reticulum membrane] + 3-oxooctadecanoyl-CoA [endoplasmic reticulum membrane] + NADPH [endoplasmic reticulum membrane] + 2.3641e-06 prot_P38286 [cytoplasm] => NADP(+) [endoplasmic reticulum membrane] + 3-hydroxyoctadecanoyl-CoA [endoplasmic reticulum membrane] | several | - | IFA38 | -
B-hydroxyacyl-CoA dehydratase (trans-octadec-2-enoyl-CoA) (No1) | 3-hydroxyoctadecanoyl-CoA [endoplasmic reticulum membrane] + 2.9551e-10 prot_P40857 [cytoplasm] => H2O [endoplasmic reticulum membrane] + trans-octadec-2-enoyl-CoA [endoplasmic reticulum membrane] | several | - | PHS1 | -
trans-2-enoyl-CoA reductase (n-C18:0CoA) (No1) | H+ [endoplasmic reticulum membrane] + NADPH [endoplasmic reticulum membrane] + trans-octadec-2-enoyl-CoA [endoplasmic reticulum membrane] + 0.0064599 prot_Q99190 [cytoplasm] => stearoyl-CoA [endoplasmic reticulum membrane] + NADP(+) [endoplasmic reticulum membrane] | several | - | TSC13 | -
elongase II or III (3-oxoicosanoyl-CoA) (arm) | malonyl-CoA + H+ + stearoyl-CoA => pmet_r_2157 | endoplasmic reticulum membrane | - | ELO2 or ELO3 | -
elongase II or III (3-oxoicosanoyl-CoA) (No1) | 0.00010288 prot_P25358 [cytoplasm] + pmet_r_2157 [endoplasmic reticulum membrane] => carbon dioxide [endoplasmic reticulum membrane] + coenzyme A [endoplasmic reticulum membrane] + 3-oxoicosanoyl-CoA [endoplasmic reticulum membrane] | several | - | ELO2 | -
B-ketoacyl-CoA reductase (3-hydroxyicosanoyl-CoA) (No1) | H+ [endoplasmic reticulum membrane] + 3-oxoicosanoyl-CoA [endoplasmic reticulum membrane] + NADPH [endoplasmic reticulum membrane] + 2.3641e-06 prot_P38286 [cytoplasm] => NADP(+) [endoplasmic reticulum membrane] + 3-hydroxyicosanoyl-CoA [endoplasmic reticulum membrane] | several | - | IFA38 | -
B-hydroxyacyl-CoA dehydratase (trans-icos-2-enoyl-CoA) (No1) | 3-hydroxyicosanoyl-CoA [endoplasmic reticulum membrane] + 2.9551e-10 prot_P40857 [cytoplasm] => H2O [endoplasmic reticulum membrane] + trans-icos-2-enoyl-CoA [endoplasmic reticulum membrane] | several | - | PHS1 | -
trans-2-enoyl-CoA reductase (n-C20:0CoA) (No1) | H+ [endoplasmic reticulum membrane] + NADPH [endoplasmic reticulum membrane] + trans-icos-2-enoyl-CoA [endoplasmic reticulum membrane] + 0.0064599 prot_Q99190 [cytoplasm] => icosanoyl-CoA [endoplasmic reticulum membrane] + NADP(+) [endoplasmic reticulum membrane] | several | - | TSC13 | -
elongase II or III (3-oxodocosanoyl-CoA) (arm) | malonyl-CoA + H+ + icosanoyl-CoA => pmet_r_2158 | endoplasmic reticulum membrane | - | ELO2 or ELO3 | -
elongase II or III (3-oxodocosanoyl-CoA) (No1) | 0.00010288 prot_P25358 [cytoplasm] + pmet_r_2158 [endoplasmic reticulum membrane] => carbon dioxide [endoplasmic reticulum membrane] + coenzyme A [endoplasmic reticulum membrane] + 3-oxodocosanoyl-CoA [endoplasmic reticulum membrane] | several | - | ELO2 | -
B-ketoacyl-CoA reductase (3-hydroxydocosanoyl-CoA) (No1) | H+ [endoplasmic reticulum membrane] + 3-oxodocosanoyl-CoA [endoplasmic reticulum membrane] + NADPH [endoplasmic reticulum membrane] + 2.3641e-06 prot_P38286 [cytoplasm] => NADP(+) [endoplasmic reticulum membrane] + 3-hydroxydocosanoyl-CoA [endoplasmic reticulum membrane] | several | - | IFA38 | -
B-hydroxyacyl-CoA dehydratase (trans-docos-2-enoyl-CoA) (No1) | 3-hydroxydocosanoyl-CoA [endoplasmic reticulum membrane] + 2.9551e-10 prot_P40857 [cytoplasm] => H2O [endoplasmic reticulum membrane] + trans-docos-2-enoyl-CoA [endoplasmic reticulum membrane] | several | - | PHS1 | -
trans-2-enoyl-CoA reductase (n-C22:0CoA) (No1) | H+ [endoplasmic reticulum membrane] + NADPH [endoplasmic reticulum membrane] + trans-docos-2-enoyl-CoA [endoplasmic reticulum membrane] + 0.0064599 prot_Q99190 [cytoplasm] => docosanoyl-CoA [endoplasmic reticulum membrane] + NADP(+) [endoplasmic reticulum membrane] | several | - | TSC13 | -
elongase II or III (3-oxotetracosanoyl-CoA) (arm) | malonyl-CoA + H+ + docosanoyl-CoA => pmet_r_2159 | endoplasmic reticulum membrane | - | ELO2 or ELO3 | -
elongase II or III (3-oxotetracosanoyl-CoA) (No1) | 0.00010288 prot_P25358 [cytoplasm] + pmet_r_2159 [endoplasmic reticulum membrane] => carbon dioxide [endoplasmic reticulum membrane] + coenzyme A [endoplasmic reticulum membrane] + 3-oxotetracosanoyl-CoA [endoplasmic reticulum membrane] | several | - | ELO2 | -
B-ketoacyl-CoA reductase (3-hydroxytetracosanoyl-CoA) (No1) | H+ [endoplasmic reticulum membrane] + 3-oxotetracosanoyl-CoA [endoplasmic reticulum membrane] + NADPH [endoplasmic reticulum membrane] + 2.3641e-06 prot_P38286 [cytoplasm] => NADP(+) [endoplasmic reticulum membrane] + 3-hydroxytetracosanoyl-CoA [endoplasmic reticulum membrane] | several | - | IFA38 | -
B-hydroxyacyl-CoA dehydratase (trans-tetracos-2-enoyl-CoA) (No1) | 3-hydroxytetracosanoyl-CoA [endoplasmic reticulum membrane] + 2.9551e-10 prot_P40857 [cytoplasm] => H2O [endoplasmic reticulum membrane] + trans-tetracos-2-enoyl-CoA [endoplasmic reticulum membrane] | several | - | PHS1 | -
trans-2-enoyl-CoA reductase (n-C24:0CoA) (No1) | H+ [endoplasmic reticulum membrane] + NADPH [endoplasmic reticulum membrane] + trans-tetracos-2-enoyl-CoA [endoplasmic reticulum membrane] + 0.0064599 prot_Q99190 [cytoplasm] => tetracosanoyl-CoA [endoplasmic reticulum membrane] + NADP(+) [endoplasmic reticulum membrane] | several | - | TSC13 | -
elongase III (3-oxohexacosanoyl-CoA) (No1) | malonyl-CoA [endoplasmic reticulum membrane] + H+ [endoplasmic reticulum membrane] + tetracosanoyl-CoA [endoplasmic reticulum membrane] + 0.00010288 prot_P40319 [cytoplasm] => carbon dioxide [endoplasmic reticulum membrane] + coenzyme A [endoplasmic reticulum membrane] + 3-oxohexacosanoyl-CoA [endoplasmic reticulum membrane] | several | - | ELO3 | -
B-ketoacyl-CoA reductase ((S)-3-hydroxyhexacosanoyl-CoA) (No1) | H+ [endoplasmic reticulum membrane] + 3-oxohexacosanoyl-CoA [endoplasmic reticulum membrane] + NADPH [endoplasmic reticulum membrane] + 2.3641e-06 prot_P38286 [cytoplasm] => NADP(+) [endoplasmic reticulum membrane] + (S)-3-hydroxyhexacosanoyl-CoA [endoplasmic reticulum membrane] | several | - | IFA38 | -
B-hydroxyacyl-CoA dehydratase (trans-hexacos-2-enoyl-CoA) (No1) | (S)-3-hydroxyhexacosanoyl-CoA [endoplasmic reticulum membrane] + 2.9551e-10 prot_P40857 [cytoplasm] => H2O [endoplasmic reticulum membrane] + trans-hexacos-2-enoyl-CoA [endoplasmic reticulum membrane] | several | - | PHS1 | -
trans-2-enoyl-CoA reductase (n-C26:0CoA) (No1) | H+ [endoplasmic reticulum membrane] + NADPH [endoplasmic reticulum membrane] + trans-hexacos-2-enoyl-CoA [endoplasmic reticulum membrane] + 0.0064599 prot_Q99190 [cytoplasm] => NADP(+) [endoplasmic reticulum membrane] + hexacosanoyl-CoA [endoplasmic reticulum membrane] | several | - | TSC13 | -